External stimuli response > light > UV-A/blue light > cryptochrome-mediated photoperception > transcriptional regulator (CIB)
Ceratophyllum demersum, MapMan bin assignment (PLAZA 5.0)

Identifier: 26.1.2.1.2
Parent bin: External stimuli response > light > UV-A/blue light > cryptochrome-mediated photoperception

Genes assigned to this bin (22):
- CDE02G3637
- CDE05G1022
- CDE06G0686
- CDE07G0313
- CDE04G2513
- CDE11G0720
- CDE07G1270
- CDE02G2251
- CDE02G1859
- CDE05G3467
- CDE08G0528
- CDE11G0407
- CDE06G2149
- CDE06G0936
- CDE06G1362
- CDE12G0138
- CDE05G1138
- CDE02G0737
- CDE02G0035
- CDE04G2033
- CDE09G0270
- CDE06G2069
